A KEGG organism pathway
Organism: Cherax quadricarinatus (Australian red claw crayfish) (Eukaryotes > Animals > other Arthropods > Crustaceans)
The steps and any description are KEGG's general ones. This genome's genes are matched to them by orthology.

Genes:
* 128688831: alpha-(1,6)-fucosyltransferase-like [K00717; EC 2.4.1.68]
* FucT6 (128693056): alpha-(1,6)-fucosyltransferase isoform X1 [K00717; EC 2.4.1.68]
* 128694009: alpha-(1,6)-fucosyltransferase [K00717; EC 2.4.1.68]
* 128694011: alpha-(1,6)-fucosyltransferase isoform X1 [K00717; EC 2.4.1.68]
* 128694012: alpha-(1,6)-fucosyltransferase-like isoform X1 [K00717; EC 2.4.1.68]
* 128695552: alpha-(1,6)-fucosyltransferase-like isoform X2 [K00717; EC 2.4.1.68]
* 128696551: alpha-(1,6)-fucosyltransferase isoform X1 [K00717; EC 2.4.1.68]
* 128696602: alpha-(1,6)-fucosyltransferase-like [K00717; EC 2.4.1.68]
* 138852779: alpha-(1,6)-fucosyltransferase-like [K00717; EC 2.4.1.68]
* 138854030: alpha-(1,6)-fucosyltransferase-like [K00717; EC 2.4.1.68]
* 128697637: carbohydrate sulfotransferase 6-like [K09671; EC 2.8.2.-]
* 128701344: beta-1,4-galactosyltransferase 4-like [K07969; EC 2.4.1.90, 2.4.1.275, 2.4.1.-]

The pathway described above: Glycosaminoglycan biosynthesis - keratan sulfate - Cherax quadricarinatus (Australian red claw crayfish)
KEGG pathway cqd00533
Class: Metabolism > Glycan biosynthesis and metabolism

Keratan sulfate (KS) is a glycosaminoglycan with the basic disaccharide unit of N-acetyllactosamine, Gal(b1-4)GlcNAc(b1-3), with sulfate esters at C-6 of GlcNAc and Gal residues. There are two types of KS distinguished by the protein linkage: type I for N-linked via the N-glycan core structure and type II for O-linked via the O-glycan core 2 structure.
